A KEGG organism pathway
Organism: Actinomyces urogenitalis (Prokaryotes > Bacteria > Actinomycetota > Actinomyces)
Genes are placed on KEGG's reference pathway by orthology. The organism may not use every step.
Only part of this genome's gene assignments is listed here.

## Reaction sequence 1
1) L-Serine => O-Acetyl-L-serine. L-Serine + Acetyl-CoA <=> O-Acetyl-L-serine + CoA (R00586, EC 2.3.1.30). Catalysed by serine O-acetyltransferase: epsC (R3I39_10505).
2) O-Acetyl-L-serine + Hydrogen sulfide => L-Cysteine. O-Acetyl-L-serine + Hydrogen sulfide <=> L-Cysteine + Acetate (R00897, EC 2.5.1.47). Catalysed by cysteine synthase: cysK (R3I39_10500).

## Further reactions
* Thiosulfate => Tetrathionate. 2 Thiosulfate + Decylubiquinone <=> Tetrathionate + Decylubiquinol (R07177, EC 1.8.5.2). Catalysed by thiosulfate dehydrogenase (quinone) large subunit: R3I39_06240.
* O-Succinyl-L-homoserine + Hydrogen sulfide => Succinate + L-Homocysteine. O-Succinyl-L-homoserine + Hydrogen sulfide <=> L-Homocysteine + Succinate (R01288, EC 2.5.1.48). Catalysed by cystathionine gamma-synthase: R3I39_03165.
* Dimethyl sulfoxide => Dimethyl sulfide. Dimethyl sulfide + Menaquinone + H2O <=> Dimethyl sulfoxide + Menaquinol (R09501, EC 1.8.5.3). Catalysed by anaerobic dimethyl sulfoxide reductase subunit A: R3I39_01180.
* L-Homoserine => O-Succinyl-L-homoserine. Succinyl-CoA + L-Homoserine <=> CoA + O-Succinyl-L-homoserine (R01777, EC 2.3.1.46). Catalysed by homoserine O-acetyltransferase/O-succinyltransferase: R3I39_00925.
* Alkanesulfonate => Sulfite. Alkanesulfonate + Reduced FMN + Oxygen <=> Aldehyde + FMN + Sulfite + H2O (R07210, EC 1.14.14.5). Catalysed by FMN reductase: R3I39_05230.
* Methanesulfonic acid => Sulfite. Methanesulfonic acid + Reduced FMN + Oxygen <=> FMN + Sulfite + H2O + Formaldehyde (R10206, EC 1.14.14.34, 1.14.14.5). Catalysed by FMN reductase: R3I39_05230.

The pathway described above: Sulfur metabolism - Actinomyces urogenitalis
KEGG pathway auo00920
Class: Metabolism > Energy metabolism

## Modules complete in this genome
* Cysteine biosynthesis, serine => cysteine (M00021)
